# Protein biosynthesis > organelle machinery > mitochondrial ribosome > small ribosomal subunit proteome

Organism: Elaeis guineensis
Source: MapMan bin assignment (PLAZA 5.0)

Protein biosynthesis > organelle machinery > mitochondrial ribosome > small ribosomal subunit proteome > component mtRPS13 or psRPS13 (3):
p5.00_sc00001_p0842, p5.00_sc00337_p0004, p5.00_sc00402_p0008

Protein biosynthesis > organelle machinery > mitochondrial ribosome > small ribosomal subunit proteome > component mtRPS15 (1):
- p5.00_sc00044_p0086

Protein biosynthesis > organelle machinery > mitochondrial ribosome > small ribosomal subunit proteome > component mtRPS16 (1):
p5.00_sc00005_p0260

Protein biosynthesis > organelle machinery > mitochondrial ribosome > small ribosomal subunit proteome > component mtRPS17 (1):
- p5.00_sc00019_p0126

Protein biosynthesis > organelle machinery > mitochondrial ribosome > small ribosomal subunit proteome > component mtRPS18 (2):
p5.00_sc00081_p0020, p5.00_sc00081_p0022

Protein biosynthesis > organelle machinery > mitochondrial ribosome > small ribosomal subunit proteome > component mtRPS21 or psRPS21 (2):
p5.00_sc00495_p0008 p5.00_sc00004_p0191

Protein biosynthesis > organelle machinery > mitochondrial ribosome > small ribosomal subunit proteome > component mtRPS5 (2):
- p5.00_sc00097_p0045
- p5.00_sc00115_p0005

Protein biosynthesis > organelle machinery > mitochondrial ribosome > small ribosomal subunit proteome > component mtRPS6 (1):
p5.00_sc00050_p0054

Protein biosynthesis > organelle machinery > mitochondrial ribosome > small ribosomal subunit proteome > component mtRPS9 (2):
- p5.00_sc00069_p0070
- p5.00_sc00099_p0046

Protein biosynthesis > organelle machinery > mitochondrial ribosome > small ribosomal subunit proteome > component mtRPS11 (1):
p5.00_sc00402_p0009

Identifier: 17.7.1.2
Parent bin: Protein biosynthesis > organelle machinery > mitochondrial ribosome
Child terms with annotated genes: Protein biosynthesis > organelle machinery > mitochondrial ribosome > small ribosomal subunit proteome > component mtRPS13 or psRPS13 (3); Protein biosynthesis > organelle machinery > mitochondrial ribosome > small ribosomal subunit proteome > component mtRPS15 (1); Protein biosynthesis > organelle machinery > mitochondrial ribosome > small ribosomal subunit proteome > component mtRPS16 (1); Protein biosynthesis > organelle machinery > mitochondrial ribosome > small ribosomal subunit proteome > component mtRPS17 (1); Protein biosynthesis > organelle machinery > mitochondrial ribosome > small ribosomal subunit proteome > component mtRPS18 (2); Protein biosynthesis > organelle machinery > mitochondrial ribosome > small ribosomal subunit proteome > component mtRPS21 or psRPS21 (2); Protein biosynthesis > organelle machinery > mitochondrial ribosome > small ribosomal subunit proteome > component mtRPS5 (2); Protein biosynthesis > organelle machinery > mitochondrial ribosome > small ribosomal subunit proteome > component mtRPS6 (1); Protein biosynthesis > organelle machinery > mitochondrial ribosome > small ribosomal subunit proteome > component mtRPS9 (2); Protein biosynthesis > organelle machinery > mitochondrial ribosome > small ribosomal subunit proteome > component mtRPS11 (1)
